Metabolism of xenobiotics by cytochrome P450 in Streptococcus vulneris
Subsystem of 2853160.3 (emmamglass/ProbioticsAndWomensHealth), a genome-scale metabolic model of Streptococcus vulneris. It holds 20 reactions and 4 genes.
The model file names no subsystems; reactions are grouped by the subsystem or pathway that their identifiers have in BiGG, VMH, KEGG or MetaCyc, so a group may be only a fragment of its pathway.
Gene identifiers with a prefix, such as sas:SAS0873, appear to be sequence matches in KEGG and can belong to other species.

1. glutathione-S-transferase (rxn16246_c), EC 2.5.1.18
   GSH + 2,3-Epoxyaflatoxin B1 <-> Aflatoxin B1exo-8,9-epoxide-GSH  (cytosol)
   Genes: sas:SAS0873

2. 1,1-Dichloroethylene-Epoxide:Glutathione S-(Chloroepoxyethyl)Transferase [2-(S-Glutathionyl)Acetyl-Chloride-Forming] (rxn04895_c), EC 2.5.1.18
   2,2-Dichlorooxirane + GSH <-> 2-(S-Glutathionyl)acetyl chloride + H+ + Cl-  (cytosol)
   Genes: sas:SAS0873

3. Trichloroethene:Glutathione S-(1,2-Dichlorovinyl)Transferase (rxn04903_c), EC 2.5.1.18
   TCE + GSH <-> DCVG + H+ + Cl-  (cytosol)
   Genes: sas:SAS0873

4. 2-(S-Glutathionyl)Acetyl-Chloride:Glutathione 2-(S-Glutathionyl)Acetyltransferase (rxn07181_c), EC 2.5.1.18
   GSH + 2-(S-Glutathionyl)acetyl chloride <-> 2-(S-Glutathionyl)acetyl glutathione + H+ + Cl-  (cytosol)
   Genes: sas:SAS0873

5. Chloroacetyl-Chloride:Glutathione S-Chloroacetyltransferase (rxn04896_c), EC 2.5.1.18
   Chloroacetyl chloride + GSH <-> S-(2-Chloroacetyl)glutathione + H+ + Cl-  (cytosol)
   Genes: sas:SAS0873

6. 1-Nitro-5-Hydroxy-6-Glutathionyl-5,6-Dihydronaphthalene Glutathione-Lyase (Epoxide-Forming) (rxn04832_c), EC 2.5.1.18
   1-Nitronaphthalene-5,6-oxide + GSH <-> 1-Nitro-5-hydroxy-6-glutathionyl-5,6-dihydronaphthalene  (cytosol)
   Genes: sas:SAS0873

7. 1-Nitro-7-Hydroxy-8-Glutathionyl-7,8-Dihydronaphthalene Glutathione-Lyase (Epoxide-Forming) (rxn04830_c), EC 2.5.1.18
   1-Nitronaphthalene-7,8-oxide + GSH <-> 1-Nitro-7-hydroxy-8-glutathionyl-7,8-dihydronaphthalene  (cytosol)
   Genes: sas:SAS0873

8. 2,3-Dihydro-2-S-Glutathionyl-3-Hydroxy Bromobenzene Glutathione-Lyase (Epoxide-Forming) (rxn04873_c), EC 2.5.1.18
   Bromobenzene-2,3-oxide + GSH <-> 2,3-Dihydro-2-S-glutathionyl-3-hydroxy bromobenzene  (cytosol)
   Genes: sas:SAS0873

9. 7,8-dihydro-7-hydroxy-8-S-glutathionyl-benzo[a]pyrene hydrolase (rxn15652_c), EC 2.5.1.18
   Benzo[a]pyrene-cis-7,8-dihydrodiol + GSH <-> 7,8-Dihydro-7-hydroxy-8-S-glutathionyl-benzo[a]pyrene + H2O  (cytosol)
   Genes: sas:SAS0873

10. (1S)-Hydroxy-(2S)-Glutathionyl-1,2-Dihydronaphthalene Glutathione-Lyase (Epoxide-Forming) (rxn04811_c), EC 2.5.1.18
   (1S,2R)-Naphthalene epoxide + GSH <-> (1S)-Hydroxy-(2S)-glutathionyl-1,2-dihydronaphthalene  (cytosol)
   Genes: sas:SAS0873

11. S-(2,2-Dichloro-1-Hydroxy)Ethyl-Glutathione 2,2-Dichloroacetaldehyde-Lyase (Glutathione-Forming) (rxn04894_c), EC 2.5.1.18
   2,2-Dichloroacetaldehyde + GSH <-> S-(2,2-Dichloro-1-hydroxy)ethyl glutathione  (cytosol)
   Genes: sas:SAS0873

12. 4,5-Dihydro-4-Hydroxy-5-S-Glutathionyl-Benzo[A]Pyrene Glutathione-Lyase (Epoxide-Forming) (rxn04886_c), EC 2.5.1.18
   Benzo[a]pyrene-4,5-oxide + GSH <-> 4,5-Dihydro-4-hydroxy-5-S-glutathionyl-benzo[a]pyrene  (cytosol)
   Genes: sas:SAS0873

13. 2-Bromoacetaldehyde:Glutathione S-(Formylmethyl)Transferase (rxn31883_c), EC 2.5.1.18
   2-Bromoacetaldehyde + GSH <-> HBr + S-(Formylmethyl)glutathione + H+  (cytosol)
   Genes: sas:SAS0873

14. 1,2-Dibromoethane:Glutathione Ethylenetransferase (rxn32152_c), EC 2.5.1.18
   1,2-Dibromoethane + GSH <-> Glutathione episulfonium ion + H+ + 2 HBr  (cytosol)
   Genes: sas:SAS0873

15. (1R)-Glutathionyl-(2R)-Hydroxy-1,2-Dihydronaphthalene Glutathione-Lyase (Epoxide-Forming) (rxn04810_c), EC 2.5.1.18
   GSH + (1S,2R)-Naphthalene epoxide <-> (1R)-Glutathionyl-(2R)-hydroxy-1,2-dihydronaphthalene  (cytosol)
   Genes: sas:SAS0873

16. 3,4-Dihydro-3-Hydroxy-4-S-Glutathionyl Bromobenzene Glutathione-Lyase (Epoxide-Forming) (rxn04872_c), EC 2.5.1.18
   Bromobenzene-3,4-oxide + GSH <-> 3,4-Dihydro-3-hydroxy-4-S-glutathionyl bromobenzene  (cytosol)
   Genes: sas:SAS0873

17. 1-Nitro-5-Glutathionyl-6-Hydroxy-5,6-Dihydronaphthalene Glutathione-Lyase (Epoxide-Forming) (rxn04833_c), EC 2.5.1.18
   GSH + 1-Nitronaphthalene-5,6-oxide <-> 1-Nitro-5-glutathionyl-6-hydroxy-5,6-dihydronaphthalene  (cytosol)
   Genes: sas:SAS0873

18. (1R)-Hydroxy-(2R)-Glutathionyl-1,2-Dihydronaphthalene Glutathione-Lyase (Epoxide-Forming) (rxn04809_c), EC 2.5.1.18
   (1R,2S)-Naphthalene epoxide + GSH <-> (1R)-Hydroxy-(2R)-glutathionyl-1,2-dihydronaphthalene  (cytosol)
   Genes: sas:SAS0873

19. 1-Nitro-7-Glutathionyl-8-Hydroxy-7,8-Dihydronaphthalene Glutathione-Lyase (Epoxide-Forming) (rxn04831_c), EC 2.5.1.18
   GSH + 1-Nitronaphthalene-7,8-oxide <-> 1-Nitro-7-glutathionyl-8-hydroxy-7,8-dihydronaphthalene  (cytosol)
   Genes: sas:SAS0873

20. Trichloroethanol:NAD+ oxidoreductase (rxn32682_c), EC 1.1.1.1
   Chloral hydrate + NADH + H+ <-> Trichloroethanol + H2O + NAD  (cytosol)
   Genes: smb:smi_0275 or ste:STER_0949 or std:SPPN_10495